A KEGG organism pathway
Organism: Burkholderia lata (Prokaryotes > Bacteria > Betaproteobacteria > Burkholderia)
Projected from a reference pathway through KEGG orthologs, so not all of it need apply to this organism.

Interactions and regulation (reference wiring, genes placed by orthology)
Key: -> activation, -| inhibition, => induced expression, =| repressed expression, --- binding, -+- dissociation, ..> indirect effect, -/- lost interaction, ... state change.
Bcep18194_B2412 [iscS]/Bcep18194_B2744 [iscS]/Bcep18194_A5432 [iscS] -> Bcep18194_B2215 [TST]
Bcep18194_B2412 [iscS]/Bcep18194_B2744 [iscS]/Bcep18194_A5432 [iscS] -> Bcep18194_A4578 [tusA]
Bcep18194_A5152 [moaD]/Bcep18194_C6963 [moaD]/Bcep18194_B0464 [moaD] --- Bcep18194_A6188 [moeB]
Bcep18194_A5152 [moaD]/Bcep18194_C6963 [moaD]/Bcep18194_B0464 [moaD] -> Bcep18194_A5151 [MOCS2B]/Bcep18194_C6964 [MOCS2B]
Bcep18194_B2412 [iscS]/Bcep18194_B2744 [iscS]/Bcep18194_A5432 [iscS] -> Bcep18194_A6188 [moeB]

Genes
Bcep18194_B2412: cysteine desulfurase IscS [K04487; EC 2.8.1.7]
Bcep18194_B2744: conserved hypothetical protein [K04487; EC 2.8.1.7]
Bcep18194_A5432: cysteine desulfurase IscS [K04487; EC 2.8.1.7]
Bcep18194_B2215: 3-mercaptopyruvate sulfurtransferase [K01011; EC 2.8.1.1, 2.8.1.2]
Bcep18194_A4578: SirA-like protein [K04085; EC 2.8.1.-]
Bcep18194_A3784: tRNA (5-methylaminomethyl-2-thiouridylate)-methyltransferase [K00566; EC 2.8.1.13]
Bcep18194_A5151: molybdopterin synthase subunit MoaE [K03635; EC 2.8.1.12]
Bcep18194_C6964: Molybdopterin biosynthesis MoaE [K03635; EC 2.8.1.12]
Bcep18194_A4222: GTP cyclohydrolase subunit MoaA [K03639; EC 4.1.99.22]
Bcep18194_C6965: GTP cyclohydrolase subunit MoaA [K03639; EC 4.1.99.22]
Bcep18194_A5065: hypothetical protein [K03639; EC 4.1.99.22]
Bcep18194_A5152: molybdopterin synthase subunit MoaD [K03636]
Bcep18194_C6963: molybdopterin synthase subunit MoaD [K03636]
Bcep18194_B0464: molybdopterin synthase subunit MoaD [K03636]
Bcep18194_A6188: UBA/THIF-type NAD/FAD binding fold, MoeZ/MoeB family protein [K21029; EC 2.7.7.80]
Bcep18194_A5969: GTP cyclohydrolase subunit MoaC [K03637; EC 4.6.1.17]
Bcep18194_A4193: molybdopterin adenylyltransferase [K03831; EC 2.7.7.75]
Bcep18194_A3509: ThiS, thiamine-biosynthesis [K03154]

Name of this pathway: Sulfur relay system - Burkholderia lata
KEGG pathway bur04122
Class: Genetic Information Processing > Folding, sorting and degradation
